Organism: Kwoniella mangroviensis CBS 10435. Proteins placed by automatic annotation (unreviewed entries).

Sub-pathway: L-glutamate from L-proline
Step 2 of 2: L-glutamate gamma-semialdehyde dehydrogenase (EC 1.2.1.88). Genes: L486_04176 (A0A1B9IRH3)
  L-glutamate 5-semialdehyde + NAD(+) + H2O = L-glutamate + NADH + 2 H(+) [RHEA:30235]

Pathway: L-proline degradation into L-glutamate (amino-acid degradation) in Kwoniella mangroviensis CBS 10435.
